Organism: Anthoceros agrestis
Source: MapMan bin assignment (PLAZA 5.0)

Genes assigned to this bin (1):
- AagrBONN_evm.TU.Sc2ySwM_344.4141

MapMan bin: DNA damage response > DNA damage sensing and signalling > DNA damage checkpoint activation > ATR-ATRIP DNA damage sensor complex > kinase co-activator component ATRIP
Identifier: 14.1.3.1.2
Parent bin: DNA damage response > DNA damage sensing and signalling > DNA damage checkpoint activation > ATR-ATRIP DNA damage sensor complex
